Lysine metabolism in Proteus vulgaris FDAARGOS 366
Subsystem of AGORA2 Proteus vulgaris FDAARGOS 366, a genome-scale metabolic model of Proteus vulgaris FDAARGOS 366, version 2.01. It holds 8 reactions and 7 genes.
Reactions are grouped by the subsystem they have in other AGORA2 strains.

reaction | equation | compartment | EC | gene rule | PMID
DAPDA: N-acetyl-L,L-diaminopimelate deacetylase | H2O + N6-Acetyl-LL-2,6-diaminoheptanedioate <=> LL-2,6-Diaminoheptanedioate + Acetate | cytoplasm | 3.5.1.47 | Proteus_vulgaris_FDAARGOS_366__.RAST.CDS.696 | -
DAPE: diaminopimelate epimerase | LL-2,6-Diaminoheptanedioate <=> meso-2,6-Diaminoheptanedioate | cytoplasm | 5.1.1.7 | Proteus_vulgaris_FDAARGOS_366__.RAST.CDS.598 | -
DAPDC: diaminopimelate decarboxylase | meso-2,6-Diaminoheptanedioate + H+ => CO2 + L-lysine | cytoplasm | 4.1.1.20 | Proteus_vulgaris_FDAARGOS_366__.RAST.CDS.3531 | -
LYSAM: Lysine 2,3-aminomutase (EC 5.4.3.2) | L-lysine <=> (3S)-3,6-Diaminohexanoate | cytoplasm | 5.4.3.2 | Proteus_vulgaris_FDAARGOS_366__.RAST.CDS.1301 | -
L2A6ODs: L-2-Amino-6-oxopimelate conversion to 2,3,4,5-Tetrahydrodipicolinate (spontaneous) | L-2-Amino-6-oxopimelate => H2O + H+ + 2,3,4,5-Tetrahydrodipicolinate | cytoplasm | - | - | -
THDPS: tetrahydrodipicolinate succinylase | H2O + Succinyl-CoA + 2,3,4,5-Tetrahydrodipicolinate => CoA + N-Succinyl-2-L-amino-6-oxoheptanedioate | cytoplasm | 2.3.1.117 | Proteus_vulgaris_FDAARGOS_366__.RAST.CDS.1492 | -
SDPTA: succinyldiaminopimelate transaminase | 2-Oxoglutarate + N-Succinyl-LL-2,6-diaminoheptanedioate <=> L-glutamate + N-Succinyl-2-L-amino-6-oxoheptanedioate | cytoplasm | 2.6.1.17 | Proteus_vulgaris_FDAARGOS_366__.RAST.CDS.1081 | -
SDPDS: succinyl-diaminopimelate desuccinylase | H2O + N-Succinyl-LL-2,6-diaminoheptanedioate => LL-2,6-Diaminoheptanedioate + Succinate | cytoplasm | 3.5.1.18 | Proteus_vulgaris_FDAARGOS_366__.RAST.CDS.2210 | -

Genes: Proteus_vulgaris_FDAARGOS_366__.RAST.CDS.696, Proteus_vulgaris_FDAARGOS_366__.RAST.CDS.3531, Proteus_vulgaris_FDAARGOS_366__.RAST.CDS.598, Proteus_vulgaris_FDAARGOS_366__.RAST.CDS.1301, Proteus_vulgaris_FDAARGOS_366__.RAST.CDS.2210, Proteus_vulgaris_FDAARGOS_366__.RAST.CDS.1081, Proteus_vulgaris_FDAARGOS_366__.RAST.CDS.1492